Butanoate metabolism in Lelliottia amnigena
Subsystem of Lelliottia_amnigena_S34_bc34__testmultiplegenomes_RAST_fbamodel_SEED_model (TheMEMOLab/SalmonMicrobialGenomeAtlas_SMGA), a genome-scale metabolic model of Lelliottia amnigena. It holds 3 reactions and 4 genes.
The model file names no subsystems; reactions are grouped by the subsystem or pathway that their identifiers have in BiGG, VMH, KEGG or MetaCyc, so a group may be only a fragment of its pathway.

1. R Butane 2 3 diol NAD plus oxidoreductase, EC 1.1.1.4
   NAD + BDOH ⇌ NADH + H+ + (-)-acetoin  (cytosol_0)
   Genes: Lelliottia_amnigena_S34_bc34__testmultiplegenomes.RAST.CDS.1658 or Lelliottia_amnigena_S34_bc34__testmultiplegenomes.RAST.CDS.1659

2. S 2 Hydroxy 2 methyl 3 oxobutanoate carboxy lyase, EC 4.1.1.5
   H+ + (2S)-2-hydroxy-2-methyl-3-oxobutanoate → CO2 + (-)-acetoin  (cytosol_0)
   Genes: Lelliottia_amnigena_S34_bc34__testmultiplegenomes.RAST.CDS.1661

3. Acetoacetate:CoA ligase (AMP-forming), EC 6.2.1.16
   ATP + CoA + Acetoacetate → PPi + AMP + H+ + Acetoacetyl-CoA  (cytosol_0)
   Genes: Lelliottia_amnigena_S34_bc34__testmultiplegenomes.RAST.CDS.1213